Ribosome 30S subunit in Thermosulfurimonas marina SU872

Genome GCF_012317585.1 (Thermodesulfobacteriota); 21 of 21 orthologous groups present.

- RpsA, Ribosomal protein S1 (COG0539): FVE67_RS08900 (WP_168720238.1, 557 aa)
- RpsB, Ribosomal protein S2 (COG0052): FVE67_RS00450 (WP_168718714.1, 280 aa)
- RpsC, Ribosomal protein S3 (COG0092): FVE67_RS02515 (WP_168719095.1, 220 aa)
- RpsD, Ribosomal protein S4 or related protein (COG0522): FVE67_RS02410 (WP_168719076.1, 210 aa)
- RpsE, Ribosomal protein S5 (COG0098): FVE67_RS02460 (WP_168719085.1, 173 aa)
- RpsF, Ribosomal protein S6 (COG0360): FVE67_RS00735 (WP_210534617.1, 116 aa)
- RpsG, Ribosomal protein S7 (COG0049): FVE67_RS02565 (WP_168719104.1, 157 aa)
- RpsH, Ribosomal protein S8 (COG0096): FVE67_RS02475 (WP_210534635.1, 131 aa)
- RpsI, Ribosomal protein S9 (COG0103): FVE67_RS03980 (WP_168719359.1, 133 aa)
- RpsJ, Ribosomal protein S10 (COG0051): FVE67_RS02550 (WP_168719101.1, 103 aa)
- RpsK, Ribosomal protein S11 (COG0100): FVE67_RS02415 (WP_168719077.1, 128 aa)
- RpsL, Ribosomal protein S12 (COG0048): FVE67_RS02570 (WP_168719105.1, 123 aa)
- RpsM, Ribosomal protein S13 (COG0099): FVE67_RS02420 (WP_168719078.1, 124 aa)
- RpsN, Ribosomal protein S14 (COG0199): FVE67_RS02480 (WP_168719088.1, 58 aa)
- RpsO, Ribosomal protein S15P/S13E (COG0184): FVE67_RS07160 (WP_168719930.1, 89 aa)
- RpsP, Ribosomal protein S16 (COG0228): FVE67_RS01980 (WP_168719001.1, 88 aa)
- RpsQ, Ribosomal protein S17 (COG0186): FVE67_RS02500 (WP_168719092.1, 97 aa)
- RpsR, Ribosomal protein S18 (COG0238): FVE67_RS00740 (WP_168718766.1, 91 aa)
- RpsS, Ribosomal protein S19 (COG0185): FVE67_RS02525 (WP_168719097.1, 95 aa)
- RpsT, Ribosomal protein S20 (COG0268): FVE67_RS03130 (WP_168719205.1, 94 aa)
- RpsU, Ribosomal protein S21 (COG0828): FVE67_RS05325 (WP_168719605.1, 67 aa)
